Photosynthesis > photophosphorylation > cytochrome b6/f complex > apocytochrome b component PetB
Oropetium thomaeum, MapMan bin assignment (PLAZA 5.0)

Identifier: 1.1.2.2
Parent bin: Photosynthesis > photophosphorylation > cytochrome b6/f complex

Genes assigned to this bin (5):
Ot_Un168_gn40566, Ot_Un166_gn40492, Ot_Un5_gn41031, Ot_Un164_gn40389, Ot_Un169_gn40619
